# Protein homeostasis > ubiquitin-proteasome system > ubiquitin-fold protein conjugation > RUB/NEDD8 conjugation (neddylation) > RUB ligase E3 activities > RUB ligase E3 protein (RBX1)

Organism: Glycine max
Source: MapMan bin assignment (PLAZA 5.0)

Genes assigned to this bin (4):
LOC100500045, LOC100526919, LOC100789570, LOC100798515

Identifier: 19.2.2.3.4.1
Parent bin: Protein homeostasis > ubiquitin-proteasome system > ubiquitin-fold protein conjugation > RUB/NEDD8 conjugation (neddylation) > RUB ligase E3 activities
